Novobiocin biosynthesis - Simonsiella muelleri
KEGG pathway smur00401
Organism: Simonsiella muelleri (Prokaryotes > Bacteria > Betaproteobacteria > Simonsiella)
Projected from a reference pathway through KEGG orthologs, so not all of it need apply to this organism.
Class: Metabolism > Biosynthesis of other secondary metabolites

[Reactions]
* L-Tyrosine <=> 3-(4-Hydroxyphenyl)pyruvate. L-Tyrosine + 2-Oxoglutarate <=> 3-(4-Hydroxyphenyl)pyruvate + L-Glutamate (R00734, EC 2.6.1.1, 2.6.1.57). Catalysed by aspartate aminotransferase: BWP33_06075; aromatic-amino-acid transaminase: BWP33_10255.
* Prephenate => 3-(4-Hydroxyphenyl)pyruvate. Prephenate + NAD+ <=> 3-(4-Hydroxyphenyl)pyruvate + CO2 + NADH + H+ (R01728, EC 1.3.1.12). Catalysed by prephenate dehydrogenase: BWP33_01980.
